Cysteine biosynthesis in Jiella pelagia HL-NP1

Genome GCF_026898155.1 (Alphaproteobacteria); 6 of 8 orthologous groups present.

- CysN, Sulfate adenylyltransferase large subunit (COG2895; EC 2.7.7.4): OH818_RS15215 (WP_268879442.1, 579 aa)
  sulfate + ATP + H(+) = adenosine 5'-phosphosulfate + diphosphate
- CysH, Phosphoadenylyl sulfate (PAPS) reductase (COG0175; EC 1.8.4.8): OH818_RS08440 (WP_268883664.1, 304 aa), OH818_RS15225 (WP_268879443.1, 248 aa)
  [thioredoxin]-disulfide + sulfite + adenosine 3',5'-bisphosphate + 2 H(+) = [thioredoxin]-dithiol + 3'-phosphoadenylyl sulfate
- CysJ, Sulfite reductase alpha subunit (flavoprotein) (COG0369; EC 1.8.1.2): OH818_RS25200 (WP_268880967.1, 735 aa)
  hydrogen sulfide + 3 NADP(+) + 3 H2O = sulfite + 3 NADPH + 4 H(+)
- CysI, Sulfite reductase beta subunit (hemoprotein) (COG0155; EC 1.8.1.2): OH818_RS15235 (WP_268879445.1, 562 aa)
  hydrogen sulfide + 3 NADP(+) + 3 H2O = sulfite + 3 NADPH + 4 H(+)
- CysE, Serine acetyltransferase (COG1045; EC 2.3.1.30): OH818_RS17025 (WP_268879723.1, 273 aa)
  L-serine + acetyl-CoA = O-acetyl-L-serine + CoA
- CysK, Cysteine synthase (COG0031; EC 2.5.1.47): OH818_RS09615 (WP_268882784.1, 344 aa), OH818_RS14800 (WP_268883743.1, 351 aa), OH818_RS16225 (WP_268879591.1, 330 aa)
  O-acetyl-L-serine + hydrogen sulfide = L-cysteine + acetate
Not found in this genome: MET3 (COG2046), CysC (COG0529)
